A KEGG organism pathway
Organism: Pectobacterium parvum (Prokaryotes > Bacteria > Enterobacteria > Pectobacterium)
Genes are placed on KEGG's reference pathway by orthology. The organism may not use every step.

Reactions
* sn-Glycerol 3-phosphate => 1-Acyl-sn-glycerol 3-phosphate. sn-Glycerol 3-phosphate + Acyl-CoA <=> 1-Acyl-sn-glycerol 3-phosphate + CoA (R00851, EC 2.3.1.15). Catalysed by glycerol-3-phosphate O-acyltransferase: plsB (LOZ86_19575).
* 1-Acyl-sn-glycerol 3-phosphate => Phosphatidate. Phosphatidate + CoA <=> 1-Acyl-sn-glycerol 3-phosphate + Acyl-CoA (R02241, EC 2.3.1.51). Catalysed by 1-acyl-sn-glycerol-3-phosphate acyltransferase: LOZ86_08225, LOZ86_20065.
* Glycerol => sn-Glycerol 3-phosphate. ATP + Glycerol <=> ADP + sn-Glycerol 3-phosphate (R00847, EC 2.7.1.30). Catalysed by glycerol kinase: glpK (LOZ86_20935).
* Acyl phosphate + sn-Glycerol 3-phosphate => 1-Acyl-sn-glycerol 3-phosphate. Acyl phosphate + sn-Glycerol 3-phosphate <=> 1-Acyl-sn-glycerol 3-phosphate + Orthophosphate (R12241, EC 2.3.1.275). Catalysed by acyl phosphate:glycerol-3-phosphate acyltransferase: plsY (LOZ86_04815).
* 1,2-Diacyl-sn-glycerol => Phosphatidate. ATP + 1,2-Diacyl-sn-glycerol <=> ADP + Phosphatidate (R02240, EC 2.7.1.107). Catalysed by diacylglycerol kinase (ATP): LOZ86_19570.
* Digalactosyl-diacylglycerol => 1,2-Diacyl-3-beta-D-galactosyl-sn-glycerol. Digalactosyl-diacylglycerol + H2O <=> 1,2-Diacyl-3-beta-D-galactosyl-sn-glycerol + D-Galactose (R04470, EC 3.2.1.22). Catalysed by alpha-galactosidase: LOZ86_03695.
* D-Glycerate => 2-Phospho-D-glycerate. D-Glycerate + ATP <=> 2-Phospho-D-glycerate + ADP (R08572, EC 2.7.1.165). Catalysed by glycerate 2-kinase: LOZ86_04910.
* Glycerol <=> D-Glyceraldehyde. Glycerol + NADP+ <=> D-Glyceraldehyde + NADPH + H+ (R01041, EC 1.1.1.2). Catalysed by alcohol dehydrogenase (NADP+): LOZ86_13730.
* Acyl-[acyl-carrier protein] => Acyl phosphate. Acyl-[acyl-carrier protein] + Orthophosphate <=> Acyl phosphate + Acyl-carrier protein (R12240, EC 2.3.1.274). Catalysed by phosphate acyltransferase: plsX (LOZ86_09050).

The pathway described above: Glycerolipid metabolism - Pectobacterium parvum
KEGG pathway ppav00561
Class: Metabolism > Lipid metabolism
